DTDP-L-rhamnose biosynthesis in Aquamicrobium aerolatum DSM 21857

Class: Carbohydrate biosynthesis. Proteins placed by automatic annotation (unreviewed entries).

Member: dTDP-4-dehydrorhamnose 3,5-epimerase (EC 5.1.3.13). Genes: SAMN03080618_03187 (A0A1I3S0F7)
  dTDP-4-dehydro-6-deoxy-alpha-D-glucose = dTDP-4-dehydro-beta-L-rhamnose [RHEA:16969]
Member: dTDP-4-dehydrorhamnose reductase (EC 1.1.1.133). Genes: SAMN03080618_03188 (A0A1I3S0H0)
  dTDP-beta-L-rhamnose + NADP(+) = dTDP-4-dehydro-beta-L-rhamnose + NADPH + H(+) [RHEA:21796]
